# Nitrotoluene degradation - Shigella sonnei Ss046
KEGG pathway ssn00633
Organism: Shigella sonnei Ss046 (Prokaryotes > Bacteria > Enterobacteria > Shigella)
Derived from the reference map by orthology, which does not show that the pathway is active here.
Class: Metabolism > Xenobiotics biodegradation and metabolism

Reactions
* Trinitrotoluene => 4-Hydroxylamino-2,6-dinitrotoluene. Trinitrotoluene + 2 NADPH + 2 H+ <=> 4-Hydroxylamino-2,6-dinitrotoluene + 2 NADP+ + H2O (R08014, EC 1.-.-.-). Catalysed by nitroreductase: mdaA (SSON_0836); nitroreductase / dihydropteridine reductase: nfnB (SSON_0529); N-ethylmaleimide reductase: nemA (SSON_1506).
* 2,4-Diamino-6-nitrotoluene <=> 2,4-Diamino-6-hydroxylaminotoluene (R08034, EC 1.12.99.6). Catalysed by hydrogenase large subunit: hybC (SSON_3139), hyaB (SSON_0979); hydrogenase small subunit: SSON_3142, hyaA (SSON_0978).
* Trinitrotoluene => 4-Hydroxylamino-2,6-dinitrotoluene. Trinitrotoluene + 2 NADH + 2 H+ <=> 4-Hydroxylamino-2,6-dinitrotoluene + 2 NAD+ + H2O (R08017, EC 1.-.-.-). Catalysed by nitroreductase: mdaA; nitroreductase / dihydropteridine reductase: nfnB; N-ethylmaleimide reductase: nemA.
* Trinitrotoluene => 2-Hydroxylamino-4,6-dinitrotoluene. Trinitrotoluene + 2 NADH + 2 H+ <=> 2-Hydroxylamino-4,6-dinitrotoluene + 2 NAD+ + H2O (R08042, EC 1.-.-.-). Catalysed by nitroreductase: mdaA; nitroreductase / dihydropteridine reductase: nfnB; N-ethylmaleimide reductase: nemA.
